# Ascorbate and aldarate metabolism - Halichoeres trimaculatus (threespot wrasse)
KEGG pathway htc00053
Organism: Halichoeres trimaculatus (threespot wrasse) (Eukaryotes > Animals > Fishes > other Teleostei)
The steps and any description are KEGG's general ones. This genome's genes are matched to them by orthology.
Only part of this genome's gene assignments is listed here.
Class: Metabolism > Carbohydrate metabolism

Ascorbate biosynthesis, animals, glucose-1P => ascorbate (module M00129, partly present)
Step 1: D-Glucose 1-phosphate => UDP-glucose. UTP + D-Glucose 1-phosphate <=> Diphosphate + UDP-glucose (R00289, EC 2.7.7.9). Catalysed by UTP--glucose-1-phosphate uridylyltransferase: ugp2b (141795519), 141809262.
Step 2: UDP-glucose => UDP-glucuronate. UDP-glucose + H2O + 2 NAD+ <=> UDP-glucuronate + 2 NADH + 2 H+ (R00286, EC 1.1.1.22). Catalysed by UDPglucose 6-dehydrogenase: ugdh (141804090).
Step 3: UDP-glucuronate <=> beta-D-Glucuronoside. UDP-glucuronate + ROH <=> UDP + beta-D-Glucuronoside (R01383, EC 2.4.1.17). Catalysed by glucuronosyltransferase: 141784129, 141784360, 141788147, 141788319, 141790056, 141790135, 141790136, 141790138, 141790139, 141790763, 141791630, 141791631, 141791645, 141804267, 141804829, 141808810, 141811374.
Step 4: beta-D-Glucuronoside => D-Glucuronate. H2O + beta-D-Glucuronoside <=> D-Glucuronate + Alcohol (R01478, EC 3.2.1.31). Catalysed by beta-glucuronidase: gusb (141792215); klotho: kl (141792096).
Step 5: D-Glucuronate <=> L-Gulonate. L-Gulonate + NADP+ <=> D-Glucuronate + NADPH + H+ (R01481, EC 1.1.1.2). Catalysed by alcohol dehydrogenase (NADP+): akr1a1b (141788740), akr1a1a (141790666).
Step 6: L-Gulonate <=> L-Gulono-1,4-lactone. L-Gulono-1,4-lactone + H2O <=> L-Gulonate (R02933, EC 3.1.1.17). Catalysed by gluconolactonase: rgn (141785876).
Step 7: L-Gulono-1,4-lactone => Ascorbate. Reaction R03184 then R00647 or R10053.

UDP-GlcA biosynthesis, myo-inositol => GlcA => UDP-GlcA (module M00994, partly present)
Step 1: myo-Inositol => D-Glucuronate. myo-Inositol + Oxygen <=> D-Glucuronate + H2O (R01184, EC 1.13.99.1). Catalysed by inositol oxygenase: miox (141796744).
Step 2: D-Glucuronate <=> D-Glucuronate 1-phosphate. ATP + D-Glucuronate <=> ADP + D-Glucuronate 1-phosphate (R01476, EC 2.7.1.43). Catalysed by glucuronokinase: gkup (141797683).
Step 3: D-Glucuronate 1-phosphate => UDP-glucuronate. Reaction R01381.

Further reactions
* UDP-glucuronate => D-Glucuronate. UDP-glucuronate + H2O <=> UDP + D-Glucuronate (R08615, EC 2.4.1.17). Catalysed by glucuronosyltransferase: 141784129, 141784360, 141788147, 141788319, 141790056, 141790135, 141790136, 141790138, 141790139, 141790763, 141791630, 141791631, 141791645, 141804267, 141804829, 141808810, 141811374.
* D-Glucuronolactone <=> D-Glucarate. D-Glucuronolactone + NAD+ + 2 H2O <=> D-Glucarate + NADH + H+ (R02957, EC 1.2.1.3). Catalysed by aldehyde dehydrogenase family 9 member A1: 141788973, aldh9a1b (141804352); aldehyde dehydrogenase family 7 member A1: aldh7a1 (141788885).
